Organism: Tarenaya hassleriana
Source: MapMan bin assignment (PLAZA 5.0)

Subgroup 1 (1):
THA.LOC104823031

Subgroup 2 (6):
THA.LOC104803444, THA.LOC104804780, THA.LOC104808676, THA.LOC104810947, THA.LOC104824725, THA.LOC104826489

Subgroup 3 (5):
THA.LOC104821779, THA.LOC104820296, THA.LOC104817988, THA.LOC104810522, THA.LOC104815525

Subgroup 4 (23):
THA.LOC104799885 THA.LOC104801691 THA.LOC104802188 THA.LOC104802785 THA.LOC104804182 THA.LOC104804702 THA.LOC104805909 THA.LOC104806262 THA.LOC104807667 THA.LOC104809394 THA.LOC104812143 THA.LOC104812281 THA.LOC104812529 THA.LOC104813408 THA.LOC104816416 THA.LOC104818654 THA.LOC104818697 THA.LOC104819293 THA.LOC104820713 THA.LOC104822687 THA.LOC104822716 THA.LOC104823585 THA.LOC104824715

Subgroup 5 (4):
THA.LOC104801473, THA.LOC104818319, THA.LOC104823561, THA.LOC104825220

Subgroup 6 (3):
THA.LOC104799089, THA.LOC104801431, THA.LOC104827303

Subgroup 7 (6):
THA.LOC104823493, THA.LOC104799469, THA.LOC104826348, THA.LOC104806586, THA.LOC104799758, THA.LOC104815761

Subgroup 8 (1):
THA.LOC104811418

Subgroup 9 (15):
THA.LOC104800205, THA.LOC104804112, THA.LOC104804119, THA.LOC104807759, THA.LOC104807771, THA.LOC104809938, THA.LOC104810653, THA.LOC104810981, THA.LOC104812150, THA.LOC104813906, THA.LOC104816404, THA.LOC104816760, THA.LOC104819184, THA.LOC104821320, THA.LOC104824800

Subgroup 10 (2):
THA.LOC104798446, THA.LOC104813894

Subgroup 11 (3):
THA.LOC104816272, THA.LOC104818166, THA.LOC104808636

MapMan bin: Cytoskeleton organisation > microtubular network > Kinesin microtubule-based motor protein activities
Identifier: 20.1.3
Parent bin: Cytoskeleton organisation > microtubular network
Child terms with annotated genes: Cytoskeleton organisation > microtubular network > Kinesin microtubule-based motor protein activities > motor protein (Kinesin-1) (1); Cytoskeleton organisation > microtubular network > Kinesin microtubule-based motor protein activities > motor protein (Kinesin-12) (6); Cytoskeleton organisation > microtubular network > Kinesin microtubule-based motor protein activities > motor protein (Kinesin-13) (5); Cytoskeleton organisation > microtubular network > Kinesin microtubule-based motor protein activities > motor protein (Kinesin-14) (23); Cytoskeleton organisation > microtubular network > Kinesin microtubule-based motor protein activities > motor protein (Kinesin-U) (4); Cytoskeleton organisation > microtubular network > Kinesin microtubule-based motor protein activities > motor protein (Kinesin-4) (3); Cytoskeleton organisation > microtubular network > Kinesin microtubule-based motor protein activities > motor protein (Kinesin-5) (6); Cytoskeleton organisation > microtubular network > Kinesin microtubule-based motor protein activities > motor protein (Kinesin-6) (1); Cytoskeleton organisation > microtubular network > Kinesin microtubule-based motor protein activities > motor protein (Kinesin-7) (15); Cytoskeleton organisation > microtubular network > Kinesin microtubule-based motor protein activities > motor protein (Kinesin-8) (2); Cytoskeleton organisation > microtubular network > Kinesin microtubule-based motor protein activities > motor protein (Kinesin-10) (3)
